Organism: Coprobacter secundus subsp. similis. Proteins placed by automatic annotation (unreviewed entries).

Sub-pathway: 2-amino-4-hydroxy-6-hydroxymethyl-7,8-dihydropteridine diphosphate from 7,8-dihydroneopterin triphosphate
Step 3 of 4: dihydroneopterin aldolase (EC 4.1.2.25). Genes: Cop2CBH44_16570 (A0A7G1HXX8)
  7,8-dihydroneopterin = 6-hydroxymethyl-7,8-dihydropterin + glycolaldehyde [RHEA:10540]

Sub-pathway: 5,6,7,8-tetrahydrofolate from 7,8-dihydrofolate
Step 1 of 1: dihydrofolate reductase (EC 1.5.1.3). Genes: Cop2CBH44_30080 (A0A7G1HY60)
  (6S)-5,6,7,8-tetrahydrofolate + NADP(+) = 7,8-dihydrofolate + NADPH + H(+) [RHEA:15009]

Not placed at a step:
Other members. Genes: Cop2CBH44_12320 (A0A7G1HT09), Cop2CBH44_22660 (A0A7G1HY05)

Pathway: tetrahydrofolate biosynthesis (cofactor biosynthesis) in Coprobacter secundus subsp. similis.
